A KEGG organism pathway
Organism: Priestia filamentosa (Prokaryotes > Bacteria > Bacilli > Priestia)
The steps and any description are KEGG's general ones. This genome's genes are matched to them by orthology.

## Reactions
- L-Glutamate => L-Glutamyl 5-phosphate. ATP + L-Glutamate <=> ADP + L-Glutamyl 5-phosphate (R00239, EC 2.7.2.11). Catalysed by glutamate 5-kinase: BEH_01345, BEH_15180.
- L-Glutamyl 5-phosphate => L-Glutamate 5-semialdehyde. L-Glutamate 5-semialdehyde + Orthophosphate + NADP+ <=> L-Glutamyl 5-phosphate + NADPH + H+ (R03313, EC 1.2.1.41). Catalysed by glutamate-5-semialdehyde dehydrogenase: BEH_01350, BEH_15175.

The pathway described above: Carbapenem biosynthesis - Priestia filamentosa
KEGG pathway beo00332
Class: Metabolism > Biosynthesis of other secondary metabolites
